Short day regulated expression of florigens

Organism: Eucalyptus grandis
Source: Plant Reactome R-EGR-8934108; GO: inflorescence development (GO:0010229)

Inferred computationally, by protein orthology, from the curated rice pathway; names of forms and residue numbers follow that pathway's proteins.

Parent pathway: Inflorescence development

Steps (the source gives no order; links and order are inferred where one step's product is used by another):

Step 1. Formation of LC2:VIL2 complex
Equation: LOC104435954 + LOC104436621 -> LC2:VIL2
Compartment: nucleoplasm
Where:
  LC2:VIL2 = complex of LOC104435954, LOC104436621
Leads to: step 2

Step 2. Expression of LF
Outputs: LOC104449938
Compartment: nucleoplasm
Inhibitors (-): LC2:VIL2
Leads to: step 3

Step 3. Expression of Hd1 under short day photoperiod
Outputs: Homologues of Hd1
Compartment: nucleoplasm
Inhibitors (-): LOC104449938
Where:
  Homologues of Hd1 = any of LOC104427772, LOC104419471
Leads to: step 5

Step 4. Homodimerization of HAF1
Equation: 2 Homologues of HAF1 -> HAF1 homodimer
Compartment: nucleoplasm
Where:
  Homologues of HAF1 = any of LOC104418722, LOC104449314, LOC104447879
  HAF1 homodimer = complex of 2 Homologues of HAF1
Leads to: step 5

Step 5. Binding of HAF1 to Hd1
Equation: HAF1 homodimer + Homologues of Hd1 -> Hd1:HAF1
Compartment: nucleoplasm
Catalyst: HAF1 homodimer, ubiquitin protein ligase activity
Where:
  Hd1:HAF1 = complex of HAF1 homodimer, Homologues of Hd1
Leads to: step 6

Step 6. Ubiquitin mediated degradation of Hd1
Equation: Hd1:HAF1 -> Homologues of Hd1 ubi
Compartment: nucleoplasm
Where:
  Homologues of Hd1 ubi = any of LOC104427772 {ubiquitinylated lysine}, LOC104419471 {ubiquitinylated lysine}

Step 7. Expression of MADS50 (ABA-independent)
Outputs: Homologues of MADS50
Compartment: nucleoplasm
Activators (+): Mild drought [cytosol]
Where:
  Homologues of MADS50 = any of LOC104446844, EUGRSUZ_I02048, LOC104429295, EUGRSUZ_L01183

Members (12): EUGRSUZ_I02048, EUGRSUZ_L01183, LOC104418722, LOC104419471, LOC104427772, LOC104429295, LOC104435954, LOC104436621, LOC104446844, LOC104447879, LOC104449314, LOC104449938